Pathway: Pantothenate and CoA biosynthesis - Styela clava (leathery sea squirt)
KEGG pathway sclv00770
Organism: Styela clava (leathery sea squirt) (Eukaryotes > Animals > other Chordates > Tunicates)
Genes are placed on KEGG's reference pathway by orthology. The organism may not use every step.
Class: Metabolism > Metabolism of cofactors and vitamins

[Coenzyme A biosynthesis, pantothenate => CoA (module M00120, complete in this genome)]
(1) Pantothenate => D-4'-Phosphopantothenate. ATP + Pantothenate <=> ADP + D-4'-Phosphopantothenate (R03018, EC 2.7.1.33). Catalysed by type II pantothenate kinase: 120338935.
(2) D-4'-Phosphopantothenate => (R)-4'-Phosphopantothenoyl-L-cysteine. ATP + D-4'-Phosphopantothenate + L-Cysteine <=> AMP + Diphosphate + (R)-4'-Phosphopantothenoyl-L-cysteine (R04230, EC 6.3.2.51). Catalysed by phosphopantothenate---cysteine ligase (ATP): 120330713, 120330890.
(3) (R)-4'-Phosphopantothenoyl-L-cysteine => Pantetheine 4'-phosphate. (R)-4'-Phosphopantothenoyl-L-cysteine <=> Pantetheine 4'-phosphate + CO2 (R03269, EC 4.1.1.36). Catalysed by phosphopantothenoylcysteine decarboxylase: 120331472.
(4) Pantetheine 4'-phosphate <=> Dephospho-CoA. ATP + Pantetheine 4'-phosphate <=> Diphosphate + Dephospho-CoA (R03035, EC 2.7.7.3). Catalysed by phosphopantetheine adenylyltransferase / dephospho-CoA kinase: 120344674.
(5) Dephospho-CoA => CoA. ATP + Dephospho-CoA <=> ADP + CoA (R00130, EC 2.7.1.24). Catalysed by dephospho-CoA kinase: 120342313; phosphopantetheine adenylyltransferase / dephospho-CoA kinase: 120344674.

[Pyrimidine degradation, uracil => beta-alanine, thymine => 3-aminoisobutanoate (module M00046, complete in this genome)]
(1) Uracil <=> 5,6-Dihydrouracil. 5,6-Dihydrouracil + NADP+ <=> Uracil + NADPH + H+ (R00978, EC 1.3.1.2). Catalysed by dihydropyrimidine dehydrogenase (NADP+): 120345830.
(2) 5,6-Dihydrouracil => 3-Ureidopropionate. 5,6-Dihydrouracil + H2O <=> 3-Ureidopropionate (R02269, EC 3.5.2.2). Catalysed by dihydropyrimidinase: 120331016, 120331030.
(3) 3-Ureidopropionate => beta-Alanine. 3-Ureidopropionate + H2O <=> beta-Alanine + CO2 + Ammonia (R00905, EC 3.5.1.6). Catalysed by beta-ureidopropionase: 120336608, 120336610.
(4) New starting compound: Thymine => (R)-5,6-Dihydrothymine. (R)-5,6-Dihydrothymine + NADP+ <=> Thymine + NADPH + H+ (R01415, EC 1.3.1.2). Catalysed by dihydropyrimidine dehydrogenase (NADP+): 120345830.
(5) (R)-5,6-Dihydrothymine => (R)-3-Ureidoisobutyrate. (R)-5,6-Dihydrothymine + H2O <=> (R)-3-Ureidoisobutyrate (R03055, EC 3.5.2.2). Catalysed by dihydropyrimidinase: 120331016, 120331030.
(6) (R)-3-Ureidoisobutyrate => (R)-3-Amino-2-methylpropanoate. (R)-3-Ureidoisobutyrate + H2O <=> (R)-3-Amino-2-methylpropanoate + CO2 + Ammonia (R04666, EC 3.5.1.6). Catalysed by beta-ureidopropionase: 120336608, 120336610.

[Further reactions]
- L-Valine <=> 3-Methyl-2-oxobutanoic acid. L-Valine + 2-Oxoglutarate <=> 3-Methyl-2-oxobutanoic acid + L-Glutamate (R01214, EC 2.6.1.42). Catalysed by branched-chain amino acid aminotransferase: 120345385.
- L-Aspartate => beta-Alanine. L-Aspartate <=> beta-Alanine + CO2 (R00489, EC 4.1.1.11). Catalysed by sulfinoalanine decarboxylase / aspartate 1-decarboxylase: 120341913, 120342031, 120347117.
- 3-Aminopropanal => beta-Alanine. 3-Aminopropanal + NAD+ + H2O <=> beta-Alanine + NADH + H+ (R00904, EC 1.2.1.3). Catalysed by aldehyde dehydrogenase (NAD+): 120328118, 120335476, 120336551, 120338977, 120340207, 120340208, 120342096.
- Pantetheine 4'-phosphate <=> Dephospho-CoA. Dephospho-CoA + H2O <=> Pantetheine 4'-phosphate + AMP (R03036, EC 3.6.1.9). Catalysed by ectonucleotide pyrophosphatase/phosphodiesterase family member 1/3: 120333394, 120340932, 120341153, 120341301.
- CoA + Apo-[acyl-carrier protein] => Acyl-carrier protein + Adenosine 3',5'-bisphosphate. CoA + Apo-[acyl-carrier protein] <=> Adenosine 3',5'-bisphosphate + Acyl-carrier protein (R01625, EC 2.7.8.-). Catalysed by 4'-phosphopantetheinyl transferase: 120340738.
- Pantetheine => Pantetheine 4'-phosphate. ATP + Pantetheine <=> ADP + Pantetheine 4'-phosphate (R02971, EC 2.7.1.33). Catalysed by type II pantothenate kinase: 120338935.
- N-((R)-Pantothenoyl)-L-cysteine => (R)-4'-Phosphopantothenoyl-L-cysteine. ATP + N-((R)-Pantothenoyl)-L-cysteine <=> ADP + (R)-4'-Phosphopantothenoyl-L-cysteine (R04391, EC 2.7.1.33). Catalysed by type II pantothenate kinase: 120338935.

[Modules complete in this genome]
- Pyrimidine degradation, uracil => beta-alanine, thymine => 3-aminoisobutanoate (M00046)
- Coenzyme A biosynthesis, pantothenate => CoA (M00120)
